Pathway: Galactose metabolism - Virgibacillus salarius
KEGG pathway vss00052
Organism: Virgibacillus salarius (Prokaryotes > Bacteria > Bacilli > Virgibacillus)
Genes are placed on KEGG's reference pathway by orthology. The organism may not use every step.
Only part of this genome's gene assignments is listed here.
Class: Metabolism > Carbohydrate metabolism

Reactions
UDP-alpha-D-galactose <=> UDP-glucose. UDP-glucose <=> UDP-alpha-D-galactose (R00291, EC 5.1.3.2). Catalysed by UDP-glucose 4-epimerase: galE (PD280_06755), galE (PD280_10225).
D-Tagatose 1,6-bisphosphate <=> Glycerone phosphate + D-Glyceraldehyde 3-phosphate (R01069, EC 4.1.2.40). Catalysed by tagatose 1,6-diphosphate aldolase GatY/KbaY: PD280_08525.
N-Acetyl-D-galactosamine => N-Acetyl-D-galactosamine 6-phosphate. N-Acetyl-D-galactosamine + Protein N(pi)-phospho-L-histidine <=> N-Acetyl-D-galactosamine 6-phosphate + Protein histidine (R08366, EC 2.7.1.-). Catalysed by N-acetylgalactosamine PTS system EIIB component: agaV (PD280_10335); N-acetylgalactosamine PTS system EIIC component: agaW (PD280_10340).
